Organism: Streptococcus equi subsp. zooepidemicus H70. Proteins placed by automatic annotation (unreviewed entries).

Member: glucosamine-1-phosphate N-acetyltransferase (EC 2.3.1.157); UDP-N-acetylglucosamine diphosphorylase (EC 2.7.7.23). Genes: glmU (SZO_01730, C0MF72), glmU (SZO_04770, C0MHF1)
  alpha-D-glucosamine 1-phosphate + acetyl-CoA = N-acetyl-alpha-D-glucosamine 1-phosphate + CoA + H(+) [RHEA:13725]
  N-acetyl-alpha-D-glucosamine 1-phosphate + UTP + H(+) = UDP-N-acetyl-alpha-D-glucosamine + diphosphate [RHEA:13509]

Pathway: LPS lipid A biosynthesis (bacterial outer membrane biogenesis) in Streptococcus equi subsp. zooepidemicus H70.
